A KEGG organism pathway
Organism: Providencia stuartii MRSN 2154 (Prokaryotes > Bacteria > Enterobacteria > Providencia)
Projected from a reference pathway through KEGG orthologs, so not all of it need apply to this organism.

[Reaction sequence 1 (genes listed for only part of it)]
1. Sulfur-carrier protein => Adenylyl-[sulfur-carrier protein]. Sulfur-carrier protein + ATP <=> Adenylyl-[sulfur-carrier protein] + Diphosphate (R07459, EC 2.7.7.73). Catalysed by sulfur carrier protein ThiS adenylyltransferase: S70_08570.
2. Adenylyl-[sulfur-carrier protein] => Thiocarboxy-[sulfur-carrier protein]. [Enzyme]-S-sulfanylcysteine + Adenylyl-[sulfur-carrier protein] + Reduced acceptor <=> AMP + Thiocarboxy-[sulfur-carrier protein] + [Enzyme]-cysteine + Acceptor (R07461, EC 2.8.1.4). Catalysed by tRNA uracil 4-sulfurtransferase: S70_06850.
3. New starting compound: L-Tyrosine => Iminoglycine. L-Tyrosine + S-Adenosyl-L-methionine + Reduced acceptor <=> Iminoglycine + 4-Cresol + 5'-Deoxyadenosine + L-Methionine + Acceptor (R10246, EC 4.1.99.19). Catalysed by 2-iminoacetate synthase: thiH (S70_08585).
4. 1-Deoxy-D-xylulose 5-phosphate + Iminoglycine + Thiocarboxy-[sulfur-carrier protein] => 2-[(2R,5Z)-2-Carboxy-4-methylthiazol-5(2H)-ylidene]ethyl phosphate. 1-Deoxy-D-xylulose 5-phosphate + Iminoglycine + Thiocarboxy-[sulfur-carrier protein] <=> 2-[(2R,5Z)-2-Carboxy-4-methylthiazol-5(2H)-ylidene]ethyl phosphate + Sulfur-carrier protein + 2 H2O (R10247, EC 2.8.1.10). Catalysed by thiazole synthase: S70_08580.
5. 2-[(2R,5Z)-2-Carboxy-4-methylthiazol-5(2H)-ylidene]ethyl phosphate => 2-(2-Carboxy-4-methylthiazol-5-yl)ethyl phosphate. Reaction R09977. No gene is listed for this step.
6. New starting compound: Aminoimidazole ribotide => 4-Amino-2-methyl-5-(phosphooxymethyl)pyrimidine. Aminoimidazole ribotide + S-Adenosyl-L-methionine <=> 4-Amino-2-methyl-5-(phosphooxymethyl)pyrimidine + 5'-Deoxyadenosine + L-Methionine + Formate + CO (R03472, EC 4.1.99.17). Catalysed by phosphomethylpyrimidine synthase: S70_08560.
7. 4-Amino-2-methyl-5-(phosphooxymethyl)pyrimidine => 4-Amino-5-hydroxymethyl-2-methylpyrimidine diphosphate. ATP + 4-Amino-2-methyl-5-(phosphooxymethyl)pyrimidine <=> ADP + 4-Amino-5-hydroxymethyl-2-methylpyrimidine diphosphate (R04509, EC 2.7.4.7). Catalysed by hydroxymethylpyrimidine/phosphomethylpyrimidine kinase: S70_01300.
8. 4-Amino-5-hydroxymethyl-2-methylpyrimidine diphosphate + 2-(2-Carboxy-4-methylthiazol-5-yl)ethyl phosphate => Thiamin monophosphate. 4-Amino-5-hydroxymethyl-2-methylpyrimidine diphosphate + 2-(2-Carboxy-4-methylthiazol-5-yl)ethyl phosphate <=> Thiamin monophosphate + Diphosphate + CO2 (R10712, EC 2.5.1.3). Catalysed by thiamine-phosphate pyrophosphorylase: S70_08565.
9. Thiamin monophosphate => Thiamin diphosphate. ATP + Thiamin monophosphate <=> ADP + Thiamin diphosphate (R00617, EC 2.7.4.16). Catalysed by thiamine-monophosphate kinase: S70_06870.

[Reaction sequence 2]
1. 5-(2-Hydroxyethyl)-4-methylthiazole => 4-Methyl-5-(2-phosphooxyethyl)thiazole. ATP + 5-(2-Hydroxyethyl)-4-methylthiazole <=> ADP + 4-Methyl-5-(2-phosphooxyethyl)thiazole (R04448, EC 2.7.1.50). Catalysed by hydroxyethylthiazole kinase: S70_10675.
2. New starting compound: 4-Amino-5-hydroxymethyl-2-methylpyrimidine => 4-Amino-2-methyl-5-(phosphooxymethyl)pyrimidine. ATP + 4-Amino-5-hydroxymethyl-2-methylpyrimidine <=> ADP + 4-Amino-2-methyl-5-(phosphooxymethyl)pyrimidine (R03471, EC 2.7.1.49). Catalysed by hydroxymethylpyrimidine/phosphomethylpyrimidine kinase: S70_01300.
3. 4-Amino-2-methyl-5-(phosphooxymethyl)pyrimidine => 4-Amino-5-hydroxymethyl-2-methylpyrimidine diphosphate. Reaction R04509 (S70_01300), as in step 7 of reaction sequence 1.
4. 4-Amino-5-hydroxymethyl-2-methylpyrimidine diphosphate + 4-Methyl-5-(2-phosphooxyethyl)thiazole => Thiamin monophosphate. 4-Amino-5-hydroxymethyl-2-methylpyrimidine diphosphate + 4-Methyl-5-(2-phosphooxyethyl)thiazole <=> Diphosphate + Thiamin monophosphate (R03223, EC 2.5.1.3). Catalysed by thiamine-phosphate pyrophosphorylase: S70_08565.

[Further reactions]
Thiamin monophosphate => Thiamine. Thiamin monophosphate + H2O <=> Thiamine + Orthophosphate (R02135, EC 3.1.3.1, 3.1.3.100). Catalysed by alkaline phosphatase: S70_07520; ribosome biogenesis GTPase / thiamine phosphate phosphatase: S70_11860.
Thiamin diphosphate => Thiamin monophosphate. Thiamin diphosphate + H2O <=> Thiamin monophosphate + Orthophosphate (R00615, EC 3.6.1.-). Catalysed by ribosome biogenesis GTPase / thiamine phosphate phosphatase: S70_11860.
Thiamin diphosphate => Thiamin triphosphate. Thiamin diphosphate + ADP <=> Thiamin triphosphate + AMP (R11319, EC 2.7.4.3). Catalysed by adenylate kinase: adk (S70_04925).
Thiamine => Thiamin monophosphate. ATP + Thiamine <=> ADP + Thiamin monophosphate (R02134, EC 2.7.1.89). Catalysed by thiamine kinase: S70_01605.
D-Glyceraldehyde 3-phosphate + Pyruvate => 1-Deoxy-D-xylulose 5-phosphate. Pyruvate + D-Glyceraldehyde 3-phosphate <=> 1-Deoxy-D-xylulose 5-phosphate + CO2 (R05636, EC 2.2.1.7). Catalysed by 1-deoxy-D-xylulose-5-phosphate synthase: S70_06865.
[Enzyme]-cysteine + L-Cysteine => [Enzyme]-S-sulfanylcysteine. [Enzyme]-cysteine + L-Cysteine <=> [Enzyme]-S-sulfanylcysteine + L-Alanine (R07460, EC 2.8.1.7). Catalysed by cysteine desulfurase: S70_03015.

Name of this pathway: Thiamine metabolism - Providencia stuartii MRSN 2154
KEGG pathway psi00730
Class: Metabolism > Metabolism of cofactors and vitamins

[Modules complete in this genome]
Thiamine biosynthesis, prokaryotes, AIR (+ DXP/tyrosine) => TMP/TPP (M00127)
Thiamine salvage pathway, HMP/HET => TMP (M00899)
